Protein lipoylation via exogenous pathway in Alkalibacillus haloalkaliphilus

Class: Protein modification. Proteins placed by automatic annotation (unreviewed entries).

Sub-pathway: protein N(6)-(lipoyl)lysine from lipoate
Step 1 of 2: lipoate--protein ligase (EC 6.3.1.20). Genes: lplJ (AHA02nite_15090, A0A511W6M9)
  L-lysyl-[lipoyl-carrier protein] + (R)-lipoate + ATP = N(6)-[(R)-lipoyl]-L-lysyl-[lipoyl-carrier protein] + AMP + diphosphate + H(+) [RHEA:49288]
